MapMan bin: Cell cycle organisation > mitosis and meiosis > metaphase to anaphase transition > Anaphase-Promoting Complex/Cyclosome (APC/C)-dependent ubiquitination > activator protein (FZR)
Species: Ananas comosus
Database: MapMan bin assignment (PLAZA 5.0)
Identifier: 13.3.3.1.3
Parent bin: Cell cycle organisation > mitosis and meiosis > metaphase to anaphase transition > Anaphase-Promoting Complex/Cyclosome (APC/C)-dependent ubiquitination

Genes assigned to this bin (2):
- LOC109709378 (protein FIZZY-RELATED 3)
- LOC109714371 (protein FIZZY-RELATED 1-like)
